Propanoate metabolism in Burkholderia phytofirmans (strain DSM 17436 / PsJN)
Subsystem of Path2Models BMID000000140786, a genome-scale metabolic model of Burkholderia phytofirmans (strain DSM 17436 / PsJN). It holds 29 reactions and 56 genes.
The model assigns no subsystems; reactions are grouped by the KEGG pathway of their KEGG reaction, so a group may be only a fragment of its pathway. Arrows are two-way because the pipeline did not curate directions.

reaction | equation | compartment | EC | gene rule | PMID
MNXR341_i: Acetyl-CoA:acetyl-CoA C-acetyltransferase | CoA + acetoacetyl-CoA(4-) <-> 2 acetyl-CoA(4-) | intracellular | 2.3.1.16, 2.3.1.9 | Bphyt_0461 or Bphyt_1673 or Bphyt_1844 or Bphyt_1850 or Bphyt_1927 or Bphyt_4419 or Bphyt_5925 | -
MNXR3607_i: 3-Oxopropanoate:NAD+ oxidoreductase (decarboxylating, CoA-acetylating) | CoA + 3-oxopropanoate + NAD(+) <-> NADH(2-) + CO(2) + acetyl-CoA(4-) | intracellular | 1.2.1.-, 1.2.1.18, 1.2.1.27 | Bphyt_3917 or Bphyt_5648 or Bphyt_5814 or MetaCyc_GJEX_4312_MONOMER or MetaCyc_GJEX_5721_MONOMER or MetaCyc_GJEX_5744_MONOMER or MetaCyc_GJEX_5886_MONOMER or MetaCyc_GJEX_3980_MONOMER | -
MNXR5704_i: 3-Oxopropanoate:NADP+ oxidoreductase (decarboxylating, CoA-acetylating) | CO(2) + acetyl-CoA(4-) + NADPH <-> CoA + 3-oxopropanoate + NADP(+) | intracellular | 1.2.1.-, 1.2.1.18 | Bphyt_3917 or Bphyt_5648 or Bphyt_5814 | -
MNXR738_i: L-Alanine:3-oxopropanoate aminotransferase | 3-oxopropanoate + L-alanine zwitterion <-> beta-alanine zwitterion + pyruvate | intracellular | 2.6.1.18 | Bphyt_4248 or Bphyt_4340 or Bphyt_4519 or MetaCyc_GJEX_4403_MONOMER | -
MNXR32735_i: beta-alanine:2-oxoglutarate aminotransferase | 3-oxopropanoate + L-glutamate <-> beta-alanine zwitterion + 2-oxoglutarate | intracellular | 2.6.1.19, 2.6.1.55 | Bphyt_4519 or Bphyt_4248 or Bphyt_4340 or MetaCyc_GJEX_4582_MONOMER | -
MNXR3442_i: (2S,3R)-3-hydroxybutane-1,2,3-tricarboxylate pyruvate-lyase (succinate-forming) | pyruvate + succinate(2-) <-> (2S,3R)-3-hydroxybutane-1,2,3-tricarboxylate | intracellular | 4.1.3.30 | - | -
MNXR3548_i: (2S,3R)-3-Hydroxybutane-1,2,3-tricarboxylate hydro-lyase | (2S,3R)-3-hydroxybutane-1,2,3-tricarboxylate <-> (Z)-but-2-ene-1,2,3-tricarboxylate + H2O | intracellular | 4.2.1.99 | Bphyt_2047 or MetaCyc_GJEX_2067_MONOMER | -
MNXR3440_i: 2-Hydroxybutane-1,2,3-tricarboxylate hydro-lyase | (2R,3S)-2-methylcitrate <-> (Z)-but-2-ene-1,2,3-tricarboxylate + H2O | intracellular | 4.2.1.79 | Bphyt_6862 | -
MNXR8994_i: 3-oxopropanoate:NADP+ oxidoreductase (CoA-malonylating) | H(+) + malonyl-CoA(5-) + NADPH <-> CoA + 3-oxopropanoate + NADP(+) | intracellular | 1.2.1.-, 1.2.1.18, 1.2.1.75 | Bphyt_3917 or Bphyt_5648 or Bphyt_5814 | -
MNXR161_i: 3-hydroxypropanoate:NAD+ oxidoreductase | H(+) + NADH(2-) + 3-oxopropanoate <-> NAD(+) + 3-hydroxypropanoate | intracellular | 1.1.1.59 | MetaCyc_GJEX_3979_MONOMER | -
MNXR160_i: R03158 | H(+) + CoA + 3-hydroxypropanoate <-> 3-hydroxypropanoyl-CoA(4-) + H2O | intracellular | 3.1.2.4 | - | -
MNXR4458_i: 3-Hydroxypropionyl-CoA hydro-lyase | H2O + acryloyl-CoA(4-) <-> 3-hydroxypropanoyl-CoA(4-) | intracellular | 4.2.1.116, 4.2.1.17 | Bphyt_0484 or Bphyt_0785 or Bphyt_3485 or MetaCyc_GJEX_2825_MONOMER | -
MNXR3609_i: (S)-Methylmalonate semialdehyde:NAD+ oxidoreductase (CoA-propanoylating) | CoA + NAD(+) + (S)-methylmalonate semialdehyde <-> NADH(2-) + CO(2) + propionyl-CoA(4-) | intracellular | 1.2.1.27 | Bphyt_3917 or Bphyt_5648 or Bphyt_5814 | -
MNXR472_i: Acetoacetate carboxy-lyase (acetone-forming) | H(+) + acetoacetate <-> CO(2) + acetone | intracellular | 4.1.1.4 | Bphyt_1567 or Bphyt_2412 | -
MNXR15324_i: 3-Oxopropanoate:NAD+ oxidoreductase (decarboxylating, CoA-acetylating) | H(+) + NADH(2-) + (R)-methylmalonyl-CoA(5-) <-> CoA + NAD(+) + (S)-methylmalonate semialdehyde | intracellular | 1.2.1.18 | Bphyt_3917 or Bphyt_5648 or Bphyt_5814 | -
MNXR8460_i: Acetyl-CoA:propanoate CoA-transferase | acetate + propionyl-CoA(4-) <-> acetyl-CoA(4-) + propionate | intracellular | 2.8.3.1 | Bphyt_1595 | -
MNXR358_i: Acetyl-CoA:carbon-dioxide ligase (ADP-forming) | H(+) + malonyl-CoA(5-) + ADP + phosphate <-> acetyl-CoA(4-) + ATP + bicarbonate | intracellular | 6.4.1.2 | Bphyt_2508 or Bphyt_3426 or Bphyt_3427 or Bphyt_6839 | -
MNXR5887_i: ATP:propanoate adenylyltransferase | H(+) + ATP + propionate <-> diphosphate(3-) + propanoyl-AMP(1-) | intracellular | 2.8.3.1, 6.2.1.1, 6.2.1.17 | Bphyt_2795 or Bphyt_1416 or Bphyt_2727 or Bphyt_5594 or Bphyt_5649 or Bphyt_6450 | -
MNXR5630_i: Propionyladenylate:CoA propionyltransferase | H(+) + AMP + propionyl-CoA(4-) <-> CoA + propanoyl-AMP(1-) | intracellular | 6.2.1.1, 6.2.1.17 | Bphyt_2795 or Bphyt_1416 or Bphyt_2727 or Bphyt_5594 or Bphyt_5649 or Bphyt_6450 | -
MNXR4375_i: ATP:propanoate phosphotransferase | ATP + propionate <-> propanoyl phosphate + ADP | intracellular | 2.7.2.1, 2.7.2.15 | Bphyt_5272 | -
MNXR4501_i: propanoyl-CoA:phosphate propanoyltransferase | CoA + propanoyl phosphate <-> propionyl-CoA(4-) + phosphate | intracellular | 2.3.1.8, 2.3.1.n10 | Bphyt_4368 or Bphyt_5578 | -
MNXR3444_i: propanoyl-CoA:oxaloacetate C-propanoyltransferase (thioester-hydrolysing, 1-carboxyethyl-forming) | H2O + oxaloacetate + propionyl-CoA(4-) <-> H(+) + (2R,3S)-2-methylcitrate + CoA | intracellular | 2.3.3.5, 4.1.3.31 | Bphyt_6081 or Bphyt_6860 | -
MNXR59645_i: Propanoyl-CoA:(acceptor) 2,3-oxidoreductase | Electron-transferring flavoprotein + propionyl-CoA(4-) <-> a reduced electron-transfer flavoprotein + acryloyl-CoA(4-) | intracellular | 1.3.8.7, 1.3.99.3 | Bphyt_1367 or Bphyt_1718 or Bphyt_6603 | -
MNXR14826_i: lactoyl-CoA:propanoate CoA-transferase | (S)-lactate + propionyl-CoA(4-) <-> lactoyl-CoA(4-) + propionate | intracellular | 2.8.3.1 | Bphyt_1595 | -
MNXR3520_i: glycerone-phosphate phosphate-lyase (methylglyoxal-forming) | methylglyoxal + phosphate <-> glycerone phosphate | intracellular | 4.2.3.3 | Bphyt_1304 or MetaCyc_GJEX_1310_MONOMER | -
MNXR8529_i: 1-aminocyclopropane-1-carboxylate aminohydrolase (isomerizing) | NH4(+) + 2-oxobutanoate <-> 1-aminocyclopropanecarboxylic acid zwitterion + H2O | intracellular | 3.5.99.7 | Bphyt_5397 or MetaCyc_GJEX_5470_MONOMER | -
MNXR4958_i: Succinate:CoA ligase (ADP-forming) | ADP + phosphate + succinyl-CoA(5-) <-> CoA + succinate(2-) + ATP | intracellular | 6.2.1.4, 6.2.1.5 | Bphyt_3291 or Bphyt_3292 | -
MNXR55927_i: Succinate:CoA ligase (GDP-forming) | H(+) + CoA + succinate(2-) + GTP <-> GDP(2-) + phosphate + succinyl-CoA(5-) | intracellular | 6.2.1.4 | Bphyt_3291 or Bphyt_3292 | -
MNXR3604_i: (R)-Methylmalonyl-CoA CoA-carbonylmutase | succinyl-CoA(5-) <-> (R)-methylmalonyl-CoA(5-) | intracellular | 5.4.99.2 | Bphyt_0431 | -